Hedgehog signaling pathway - Salvelinus namaycush (lake trout)
KEGG pathway snh04340
Organism: Salvelinus namaycush (lake trout) (Eukaryotes > Animals > Fishes > other Teleostei)
Projected from a reference pathway through KEGG orthologs, so not all of it need apply to this organism.
Class: Environmental Information Processing > Signal transduction

The Hedgehog (Hh) signaling pathway has numerous roles in the control of cell proliferation, tissue patterning, stem cell maintenance and development. The primary cilium is an important center for transduction of the Hedgehog signal in vertebrates. In Hh's absence, the Ptch receptor localizes to the cilium, where it inhibits Smo activation. Gli proteins are phosphorylated by PKA, CKI and GSK3B and partially degraded into truncated Gli repressor form (GliR) that suppresses Hh target gene transcription in the nucleus. In Hh's presence, Ptch disappears from the cilium, and activated Smo contributes to the translocation of the protein complex Gli, Sufu, Kif7 to ciliary tip, where Gli dissociates from the negative regulator Sufu. The production of Gli activator form (GliA) occurs and the increased nuclear accumulation of GliA results in activation transcription of Hh target genes.

[Interactions and regulation (reference wiring, genes placed by orthology)]
* ptch1 group (ptch1, 120062919 [PTCH1], 120020082 [PTCH2], 120055874 [PTCH2]) inhibits 120031810 [SMO]/120032283 [SMO].
* gpr161b activates 3',5'-Cyclic AMP.
* 3',5'-Cyclic AMP activates prkacba group (prkacba, 120019042 [PKA], 120020291 [PKA], 120039714 [PKA], 120033914 [PKA], 120055956 [PKA]).
* prkacba group binds csnk1g2b group (csnk1g2b, 120048228 [CSNK1A], 120062544 [CSNK1A], 120020745 [CSNK1G], 120041352 [CSNK1G], 120035643 [CSNK1G], 120052491 [CSNK1G], 120054039 [CSNK1G], 120066388 [CSNK1G], 120042708 [CSNK1D], 120042781 [CSNK1D], 120046802 [CSNK1D], 120029559 [CSNK1D], 120033923 [CSNK1E], 120045709 [CSNK1E], 120037868 [CSNK1E], 120029827 [CSNK1E]) and 120033312 [GSK3B] group (120033312 [GSK3B], 120051240 [GSK3B], 120064165 [GSK3B], 120058450 [GSK3B]).
* prkacba group activates gli1 group (gli1, gli2a, 120020218 [GLI1], 120033190 [GLI2], 120050733 [GLI2], 120063931 [GLI2], 120027865 [GLI3], 120051119 [GLI3]) by phosphorylation.
* gli1 group binds 120017501 [SUFU]/120046444 [SUFU] and 120025246 [KIF7]/120047664 [KIF7].
* 120035282 [IHH] group (120035282 [IHH], 120036505 [IHH], 120051514 [IHH], 120058824 [DHH], 120061020 [DHH], 120019836 [SHH], 120028069 [SHH], 120050426 [SHH], 120055265 [SHH]) binds 120019016 [DISP1]/120024094 [DISP1].
* hhatla inhibits hhat.
* 120041420 [IQCE]/120042372 [IQCE] binds the complex of efcab7 + evc/120064110 [EVC2].
* The complex of arrb1 group (arrb1, arrb2b, 120030609 [ARRB], 120045158 [ARRB], 120057103 [ARRB]) + kif3a activates gli1 group.
* kif3a binds arrb1 group.
* arrb1 group binds gpr161b.
* 120034941 [HHIP]/120035175 [HHIP] inhibits 120035282 [IHH] group.
* 120035282 [IHH] group activates ptch1 group and gas1a group (gas1a, lrp2b, lrp2a, 120025837 [GAS1], 120044937 [GAS1], 120025118 [GAS1], 120048135 [GAS1], 120057774 [LRP2], 120027703 [BOC], 120050969 [BOC]).
* ptch1 group binds gas1a group.
* megf8/120048659 [MEGF8] inhibits 120031810 [SMO]/120032283 [SMO].
* 120044555 [MGRN1]/120034098 [MGRN1] inhibits 120031810 [SMO]/120032283 [SMO].
* 120030098 [MOSMO] group (120030098 [MOSMO], 120040634 [MOSMO], 120040635 [MOSMO], 120045726 [MOSMO]) inhibits 120031810 [SMO]/120032283 [SMO].
* evc/120064110 [EVC2] binds 120031810 [SMO]/120032283 [SMO].
* 120031810 [SMO]/120032283 [SMO] inhibits prkacba group.
* 120031810 [SMO]/120032283 [SMO] binds arrb1 group.
* 120020946 [ADRBK]/120026183 [ADRBK] binds csnk1g2b group.
* 120020946 [ADRBK]/120026183 [ADRBK] activates 120031810 [SMO]/120032283 [SMO].
* csnk1g2b group activates 120031810 [SMO]/120032283 [SMO] by phosphorylation.
* gli1 group represses expression of gli1 group, ptch1 group, 120034941 [HHIP]/120035175 [HHIP], ccnd2a group (ccnd2a, 120025309 [CCND1], 120045999 [CCND1], 120054165 [CCND1], 120066776 [CCND1], 120042003 [CCND2], 120032172 [CCND2], 120044064 [CCND2], 120034023 [CCND2], 120049937 [CCND2]) and 120019795 [BCL2] group (120019795 [BCL2], 120027961 [BCL2], 120055940 [BCL2], 120051010 [BCL2]).
* 120020331 [CUL1]/120027736 [CUL1]/120055897 [CUL1] binds 120048172 [FBXW1_11] group (120048172 [FBXW1_11], 120045059 [FBXW1_11], 120062303 [FBXW1_11], 120057210 [FBXW1_11]).
* The complex of 120020331 [CUL1]/120027736 [CUL1]/120055897 [CUL1] + 120048172 [FBXW1_11] group ubiquitinates gli1 group.
* 120039033 [SMURF] group (120039033 [SMURF], 120032501 [SMURF], 120034150 [SMURF], 120065829 [SMURF]) ubiquitinates ptch1 group.
* The complex of 120018436 [CUL3] group (120018436 [CUL3], 120020115 [CUL3], 120028634 [CUL3], 120056174 [CUL3]) + 120040733 [SPOP] group (120040733 [SPOP], 120034238 [SPOP], 120046377 [SPOP], 120064502 [SPOP], 120058538 [SPOP]) ubiquitinates 120017501 [SUFU]/120046444 [SUFU].
* 120018436 [CUL3] group binds 120040733 [SPOP] group.
* The complex of 120040733 [SPOP] group + 120018436 [CUL3] group ubiquitinates gli1 group.
* gli1 group induces expression of gli1 group, ptch1 group, 120034941 [HHIP]/120035175 [HHIP], ccnd2a group and 120019795 [BCL2] group.

[Genes]
* ptch1 (120044320): protein patched homolog 1 [K06225]
* 120062919: protein patched homolog 1-like [K06225]
* 120020082: protein patched homolog 1-like [K11101]
* 120055874: protein patched homolog 1 [K11101]
* 120031810: smoothened homolog [K06226]
* 120032283: smoothened homolog [K06226]
* gpr161b (120064325): G-protein coupled receptor 161 isoform X1 [K08439]
* 120019042: cAMP-dependent protein kinase catalytic subunit alpha-like isoform X1 [K04345; EC 2.7.11.11]
* 120020291: cAMP-dependent protein kinase catalytic subunit beta-like [K04345; EC 2.7.11.11]
* 120039714: cAMP-dependent protein kinase catalytic subunit alpha isoform X1 [K04345; EC 2.7.11.11]
* 120033914: cAMP-dependent protein kinase catalytic subunit alpha [K04345; EC 2.7.11.11]
* 120055956: cAMP-dependent protein kinase catalytic subunit beta [K04345; EC 2.7.11.11]
* prkacba (120054595): protein kinase, cAMP-dependent, catalytic, beta a isoform X1 [K04345; EC 2.7.11.11]
* 120048228: casein kinase I isoform X1 [K08957; EC 2.7.11.1]
* 120062544: casein kinase I-like isoform X1 [K08957; EC 2.7.11.1]
* 120020745: casein kinase I-like isoform X1 [K08958; EC 2.7.11.1]
* 120041352: casein kinase I-like [K08958; EC 2.7.11.1]
* 120035643: casein kinase I [K08958; EC 2.7.11.1]
* 120052491: casein kinase I-like isoform X1 [K08958; EC 2.7.11.1]
* 120054039: casein kinase I-like isoform X1 [K08958; EC 2.7.11.1]
* 120066388: casein kinase I-like isoform X1 [K08958; EC 2.7.11.1]
* csnk1g2b (120054828): casein kinase I isoform X1 [K08958; EC 2.7.11.1]
* 120042708: casein kinase I isoform X1 [K08959; EC 2.7.11.1]
* 120042781: casein kinase I isoform X1 [K08959; EC 2.7.11.1]
* 120046802: casein kinase I isoform X1 [K08959; EC 2.7.11.1]
* 120029559: casein kinase I-like isoform X1 [K08959; EC 2.7.11.1]
* 120033923: casein kinase I-like [K08960; EC 2.7.11.1]
* 120045709: casein kinase I-like [K08960; EC 2.7.11.1]
* 120037868: casein kinase I [K08960; EC 2.7.11.1]
* 120029827: casein kinase I-like [K08960; EC 2.7.11.1]
* 120033312: glycogen synthase kinase-3 beta isoform X1 [K03083; EC 2.7.11.26]
* 120051240: glycogen synthase kinase-3 beta-like isoform X1 [K03083; EC 2.7.11.26]
* 120064165: glycogen synthase kinase-3 beta-like isoform X1 [K03083; EC 2.7.11.26]
* 120058450: glycogen synthase kinase-3 beta-like isoform X1 [K03083; EC 2.7.11.26]
* 120020218: zinc finger protein GLI1-like [K16797]
* gli1 (120065568): LOW QUALITY PROTEIN: zinc finger protein GLI1 [K16797]
* 120033190: zinc finger protein GLI2-like [K16798]
* 120050733: zinc finger protein GLI2-like [K16798]
* 120063931: zinc finger protein GLI2-like [K16798]
* gli2a (120058320): zinc finger protein GLI2a [K16798]
* 120027865: transcriptional activator GLI3-like [K06230]
* 120051119: transcriptional activator GLI3-like [K06230]
* 120017501: suppressor of fused homolog isoform X1 [K06229]
* 120046444: suppressor of fused homolog isoform X1 [K06229]
* 120025246: kinesin-like protein kif7 [K18806]
* 120047664: kinesin-like protein kif7 [K18806]
* 120034941: hedgehog-interacting protein-like [K06231]
* 120035175: hedgehog-interacting protein-like [K06231]
* 120025309: G1/S-specific cyclin-D1-like [K04503]
* 120045999: G1/S-specific cyclin-D1 [K04503]
* 120054165: G1/S-specific cyclin-D1-like [K04503]
* 120066776: G1/S-specific cyclin-D1-like [K04503]
* 120042003: G1/S-specific cyclin-D2-like [K10151]
* 120032172: G1/S-specific cyclin-D2-like [K10151]
* 120044064: G1/S-specific cyclin-D2-like [K10151]
* 120034023: G1/S-specific cyclin-D2-like [K10151]
* 120049937: G1/S-specific cyclin-D2-like [K10151]
* ccnd2a (120053511): G1/S-specific cyclin-D2a [K10151]
* 120019795: apoptosis regulator Bcl-2-like [K02161]
* 120027961: apoptosis regulator Bcl-2-like [K02161]
* 120055940: apoptosis regulator Bcl-2-like [K02161]
* 120051010: apoptosis regulator Bcl-2-like [K02161]
* 120020331: cullin-1 [K03347]
* 120027736: cullin-1-like isoform X1 [K03347]
* 120055897: cullin-1-like [K03347]
* 120048172: F-box/WD repeat-containing protein 11-like [K03362]
* 120045059: F-box/WD repeat-containing protein 11-like [K03362]
* 120062303: F-box/WD repeat-containing protein 11 isoform X1 [K03362]
* 120057210: F-box/WD repeat-containing protein 11-like isoform X1 [K03362]
* hhat (120046626): protein-cysteine N-palmitoyltransferase HHAT [K24678; EC 2.3.1.-]
* hhatla (120055688): hedgehog acyltransferase like, a isoform X1 [K24679]
* 120019836: tiggy-winkle hedgehog protein-like [K11988]
* 120028069: sonic hedgehog protein A-like [K11988]
* 120050426: sonic hedgehog protein A-like [K11988]
* 120055265: tiggy-winkle hedgehog protein-like [K11988]
* 120035282: indian hedgehog B protein-like [K11989]
* 120036505: indian hedgehog B protein-like [K11989]
* 120051514: indian hedgehog B protein-like [K11989]
* 120058824: indian hedgehog protein-like [K11990]
* 120061020: desert hedgehog protein A-like [K11990]
* 120019016: protein dispatched homolog 1-like [K24680]
* 120024094: protein dispatched homolog 1-like isoform X1 [K24680]
* 120025276: signal peptide, CUB and EGF-like domain-containing protein 2 [K24706]
* 120052781: signal peptide, CUB and EGF-like domain-containing protein 2 [K24706]
* 120027703: brother of CDO-like [K20020]
* 120050969: brother of CDO-like [K20020]
* 120025837: growth arrest-specific protein 1-like [K06232]
* 120044937: growth arrest-specific protein 1-like [K06232]
* gas1a (120035691): growth arrest-specific protein 1a [K06232]
* 120025118: growth arrest-specific protein 1-like [K06232]
* 120048135: growth arrest-specific protein 1-like [K06232]
* lrp2b (120045804): low-density lipoprotein receptor-related protein 2 [K06233]
* 120057774: low-density lipoprotein receptor-related protein 2-like [K06233]
* lrp2a (120064011): low-density lipoprotein receptor-related protein 2a [K06233]
* 120030098: uncharacterized protein C16orf52 homolog B-like [K23663]
* 120040634: uncharacterized protein C16orf52 homolog B [K23663]
* 120040635: uncharacterized protein C16orf52 homolog B [K23663]
* 120045726: uncharacterized protein C16orf52 homolog B-like isoform X1 [K23663]
* 120048659: multiple epidermal growth factor-like domains protein 8 [K23664]
* megf8 (120048780): multiple epidermal growth factor-like domains protein 8 isoform X1 [K23664]
* 120044555: probable E3 ubiquitin-protein ligase MGRN1 isoform X1 [K10604; EC 2.3.2.27]
* 120034098: probable E3 ubiquitin-protein ligase MGRN1 isoform X1 [K10604; EC 2.3.2.27]
* 120039033: E3 ubiquitin-protein ligase SMURF2-like [K04678; EC 2.3.2.26]
* 120032501: E3 ubiquitin-protein ligase SMURF2-like isoform X1 [K04678; EC 2.3.2.26]
* 120034150: E3 ubiquitin-protein ligase SMURF2 isoform X1 [K04678; EC 2.3.2.26]
* 120065829: E3 ubiquitin-protein ligase SMURF2-like isoform X1 [K04678; EC 2.3.2.26]
* 120020946: beta-adrenergic receptor kinase 2 isoform X1 [K00910; EC 2.7.11.15]
* 120026183: beta-adrenergic receptor kinase 2-like [K00910; EC 2.7.11.15]
* evc (120021923): ellis-van Creveld syndrome protein [K19605]
* 120064110: limbin-like [K19608]
* efcab7 (120054566): EF-hand calcium-binding domain-containing protein 7 [K23852]
* 120041420: IQ domain-containing protein E-like [K24677]
* 120042372: IQ domain-containing protein E-like [K24677]
* 120030609: arrestin red cell-like [K04439]
* 120045158: arrestin red cell isoform X1 [K04439]
* arrb1 (120037048): beta-arrestin-1 [K04439]
* arrb2b (120049801): arrestin, beta 2b [K04439]
* 120057103: arrestin red cell [K04439]
* kif3a (120047914): kinesin-like protein KIF3A isoform X1 [K10394]
* 120018436: cullin-3 [K03869]
* 120020115: cullin-3-like [K03869]
* 120028634: cullin-3 [K03869]
* 120056174: cullin-3-like [K03869]
* 120040733: speckle-type POZ protein [K10523]
* 120034238: speckle-type POZ protein-like [K10523]
* 120046377: speckle-type POZ protein-like [K10523]
* 120064502: speckle-type POZ protein-like A [K10523]
* 120058538: speckle-type POZ protein-like A [K10523]

[Compounds on the reference map, across all species]
3',5'-Cyclic AMP

[Related pathways]
* Ubiquitin mediated proteolysis
